Glycerophospholipid metabolism - Streptomyces ambofaciens
KEGG pathway samb00564
Organism: Streptomyces ambofaciens (Prokaryotes > Bacteria > Actinomycetota > Streptomyces)
The steps and any description are KEGG's general ones. This genome's genes are matched to them by orthology.
Class: Metabolism > Lipid metabolism

## Phosphatidylethanolamine (PE) biosynthesis, PA => PS => PE (module M00093, complete in this genome)
(1) Phosphatidate => CDP-diacylglycerol. CTP + Phosphatidate <=> Diphosphate + CDP-diacylglycerol (R01799, EC 2.7.7.41). Catalysed by phosphatidate cytidylyltransferase: cdsA (SAM23877_5368).
(2) CDP-diacylglycerol => Phosphatidylserine. CDP-diacylglycerol + L-Serine <=> CMP + Phosphatidylserine (R01800, EC 2.7.8.8). Catalysed by CDP-diacylglycerol---serine O-phosphatidyltransferase: SAM23877_6061.
(3) Phosphatidylserine => Phosphatidylethanolamine. Phosphatidylserine <=> Phosphatidylethanolamine + CO2 (R02055, EC 4.1.1.65). Catalysed by phosphatidylserine decarboxylase: psd (SAM23877_6062).

## Further reactions
* Phosphatidylcholine => Choline phosphate + 1,2-Diacyl-sn-glycerol. Phosphatidylcholine + H2O <=> 1,2-Diacyl-sn-glycerol + Choline phosphate (R01312, EC 3.1.4.3). Catalysed by phospholipase C: plcN (SAM23877_6344).
* sn-Glycero-3-phosphocholine => sn-Glycerol 3-phosphate + Choline. sn-Glycero-3-phosphocholine + H2O <=> Choline + sn-Glycerol 3-phosphate (R01030, EC 3.1.4.46). Catalysed by glycerophosphoryl diester phosphodiesterase: SAM23877_1620, SAM23877_1177, glpQ (SAM23877_3687), SAM23877_5388, SAM23877_2046, SAM23877_0649, SAM23877_0670, SAM23877_1479.
* sn-Glycerol 3-phosphate <=> Glycerone phosphate. sn-Glycerol 3-phosphate + NAD+ <=> Glycerone phosphate + NADH + H+ (R00842, EC 1.1.1.94). Catalysed by glycerol-3-phosphate dehydrogenase (NAD(P)+): gpsA (SAM23877_5313).
* 1-Acyl-sn-glycerol 3-phosphate => Phosphatidate. Phosphatidate + CoA <=> 1-Acyl-sn-glycerol 3-phosphate + Acyl-CoA (R02241, EC 2.3.1.51). Catalysed by 1-acyl-sn-glycerol-3-phosphate acyltransferase: SAM23877_1621, SAM23877_1817, SAM23877_1313, SAM23877_2218.
* Glycerone phosphate => sn-Glycerol 1-phosphate. sn-Glycerol 1-phosphate + NAD+ <=> Glycerone phosphate + NADH + H+ (R05679, EC 1.1.1.261). Catalysed by glycerol-1-phosphate dehydrogenase [NAD(P)+]: SAM23877_2647, SAM23877_6404.
* Glycerone phosphate => sn-Glycerol 1-phosphate. sn-Glycerol 1-phosphate + NADP+ <=> Glycerone phosphate + NADPH + H+ (R05680, EC 1.1.1.261). Catalysed by glycerol-1-phosphate dehydrogenase [NAD(P)+]: SAM23877_2647, SAM23877_6404.
* sn-Glycerol 3-phosphate <=> Glycerone phosphate. sn-Glycerol 3-phosphate + NADP+ <=> Glycerone phosphate + NADPH + H+ (R00844, EC 1.1.1.94). Catalysed by glycerol-3-phosphate dehydrogenase (NAD(P)+): gpsA.
* sn-Glycerol 3-phosphate <=> Glycerone phosphate. sn-Glycerol 3-phosphate + FAD <=> Glycerone phosphate + FADH2 (R00848, EC 1.1.5.3). Catalysed by glycerol-3-phosphate dehydrogenase: SAM23877_1716, glpD (SAM23877_6873), glpD (SAM23877_4587).
* Phosphatidylethanolamine => Ethanolamine phosphate + 1,2-Diacyl-sn-glycerol. Phosphatidylethanolamine + H2O <=> 1,2-Diacyl-sn-glycerol + Ethanolamine phosphate (R02052, EC 3.1.4.3). Catalysed by phospholipase C: plcN.
* sn-Glycero-3-phosphoethanolamine => Ethanolamine + sn-Glycerol 3-phosphate. sn-Glycero-3-phosphoethanolamine + H2O <=> Ethanolamine + sn-Glycerol 3-phosphate (R01470, EC 3.1.4.46). Catalysed by glycerophosphoryl diester phosphodiesterase: SAM23877_1620, SAM23877_1177, glpQ, SAM23877_5388, SAM23877_2046, SAM23877_0649, SAM23877_0670, SAM23877_1479.
* CDP-diacylglycerol => Phosphatidylglycerophosphate. CDP-diacylglycerol + sn-Glycerol 3-phosphate <=> CMP + Phosphatidylglycerophosphate (R01801, EC 2.7.8.5). Catalysed by CDP-diacylglycerol---glycerol-3-phosphate 3-phosphatidyltransferase: SAM23877_5457, pgsA (SAM23877_1578).
* Phosphatidylglycerol => 1,2-Diacyl-sn-glycerol + 1,2-Diacyl-sn-glycerol. Phosphatidylglycerol + H2O <=> 1,2-Diacyl-sn-glycerol + sn-Glycerol 3-phosphate (R02027, EC 3.1.4.3). Catalysed by phospholipase C: plcN.
* CDP-diacylglycerol + Phosphatidylglycerol => Cardiolipin. Phosphatidylglycerol + CDP-diacylglycerol <=> Cardiolipin + CMP (R02030, EC 2.7.8.41). Catalysed by cardiolipin synthase (CMP-forming): pgsA (SAM23877_1447).
* Phosphatidylglycerol => Cardiolipin. 2 Phosphatidylglycerol <=> Cardiolipin + Glycerol (R07390, EC 2.7.8.-). Catalysed by cardiolipin synthase A/B: SAM23877_6907.

## Modules complete in this genome
* Phosphatidylethanolamine (PE) biosynthesis, PA => PS => PE (M00093)
